Organism: Zea mays CML247
Source: MaizeGDB_E2P2_CML247 E2P2 pathway table (computationally predicted pathway/genome database)

Reaction steps:
1. L-glutamate + 2-oxobutanoate <=> (S)-2-aminobutanoate + 2-oxoglutarate (EC 2.6.1.-)
   no enzyme is linked to this step in the database
2. L-glutamate + (S)-2-aminobutanoate + ATP => γ-L-glutamyl-(S)-2-aminobutanoate + ADP + phosphate + H+ (EC 6.3.2.2)
   enzyme: glutamate--cysteine ligase, encoded by Zm00023ab273090, Zm00023ab365890
3. glycine + γ-L-glutamyl-(S)-2-aminobutanoate + ATP => ophthalmate + ADP + phosphate + H+ (EC 6.3.2.3)
   enzyme: glutathione synthase, encoded by Zm00023ab044010, Zm00023ab100770, Zm00023ab118150, Zm00023ab118170, Zm00023ab118200, Zm00023ab118210, Zm00023ab118250, Zm00023ab118270, Zm00023ab118290, Zm00023ab118390, Zm00023ab118410, Zm00023ab129930, Zm00023ab141750, Zm00023ab225140, Zm00023ab343420, Zm00023ab406140, Zm00023ab451020, Zm00023ab451050

Genes (20): Zm00023ab273090, Zm00023ab365890, Zm00023ab044010, Zm00023ab100770, Zm00023ab118150, Zm00023ab118170, Zm00023ab118200, Zm00023ab118210, Zm00023ab118250, Zm00023ab118270, Zm00023ab118290, Zm00023ab118390, Zm00023ab118410, Zm00023ab129930, Zm00023ab141750, Zm00023ab225140, Zm00023ab343420, Zm00023ab406140, Zm00023ab451020, Zm00023ab451050

Pathway name: ophthalmate biosynthesis

Identifier: PWY-8043
Synonyms: ophthalmic acid biosynthesis
Pathway class: Other Biosynthesis
Linked pathways: 2-oxobutanoate -> L-cystathionine + H2O => L-cysteine + 2-oxobutanoate + ammonium
Expected taxonomic range: Eukaryota; Cyanobacteriota
Expected taxonomic range: Eukaryota; Cyanobacteriota
References: PMID 16608839, 13572330, 13522597, 4772629, 5927446, 27827456, 637852, 6721150, 26713511, 29413907, 27426274, 29352090

Summary (from the reference record of this pathway):
Ophthalmate is a tripeptide analog of glutathione in which the L-cysteine group is replaced by (S)-2-aminobutanoate. It was first discovered during the study of peptides present in calf lens, and was named based on its presence in that tissue [PMID 13471529]. The exact structure was reported in 1958 [PMID 13522597]. The similarity in the structures of ophthalmate and glutathione prompted the suggestion that the two share the same biosynthetic pathway. Indeed, incubation of L-glutamate, (S)-2-aminobutanoate, and glycine in the presence of ATP and lens extract resulted in the biosynthesis of ophthalmate. The authors noted that this process consisted of two enzymatic reactions, and that at least one of the enzymes also participated in glutathione biosynthesis [PMID 13572330]. In a different study of the bovine lens, radioactivity from labeled L-glutamate was found in ophthalmate, supporting the proposed pathway [PMID 4772629]. While both glutathione and ophthalmate are produced by the enzymes, production of the former is usually much more significant. A study with rabbit lens found that the rate of glutathione formation under normal conditions was more than 40 fold higher than that of ophthalmate [PMID 5927446]. In addition to L-glutamate, the second input of the pathway is (S)-2-aminobutanoate. This compound has been shown to be produced from 2-oxobutanoate by a number of aminotransferases, such as aspartate aminotransferase 1 [PMID 27827456]. 2-oxobutanoate is produced by many enzymes, but the main source is belived to be EC 4.4.1.1, cystathionine γ-lyase, which is involved in L-cysteine production [PMID 27827456]. Later studies have shown that production of ophthalmate is not limited to the lens. Studies with mouse have shown synthesis taking place in the liver and the kidney [PMID 637852]. Ophthalmate was also detected in liver and brain of higher animals [PMID 6721150]. More recent work has shown that ophthalmate production is not limited to mammals. It was first discovered that both ophthalmate and norophthalmate form and accumulate in the model cyanobacterium Synechocystis sp. PCC 6803 that has been stressed by glucose [PMID 26713511]. It was later announced that both compounds are produced in all plants [PMID 29413907]. Since conjugation with glutathione is one of the main pathways for the detoxification of reactive metabolites in the liver, depletion of glutathione concentration is a sign of oxidative stress. However, glutathione concentration is difficult to measure directly due to its instability. As the first enzyme of the pathway, EC 6.3.2.2, glutamate—cysteine ligase, is inhibited by glutathione, ophthalmate production is expected to be reversibly correlated to glutathione concentration and thus the serum concentration of ophthalmate has been suggested as a sensitive indicator of hepatic glutathione depletion and oxidative stress [PMID 16608839]. Later work suggested that ophthalmate concentration on its own is not a reliable marker since additional information about the L-methionine status of the system is needed in order to relate it uniquely to the intracellular glutathione concentration. However, when ophthalmate concentration is measured simultaneously with 5-oxo-L-proline concentration, a direct inference of the glutathione concentration can be made [PMID 21888969, 23632663]. An Escherichia coli ΔyggS mutant, which accumulates large amounts of 2-oxobutanoate and (S)-2-aminobutanoate, has been found to produce large amounts of ophthalmate [PMID 27426274]. Further modifications, which included overexpressing gshA and gshB, modifying GshA to avoid inhibition by GSH, and eliminating the catabolic enzyme γ-glutamyltranspeptidase, which can catabolize ophthalmate, resulted in a strain that produces 277 μmol ophthalmate per liter in 24 h [PMID 29352090].
